NAD(+) biosynthesis in Oryza sativa Indica Group

Class: Cofactor biosynthesis. Proteins placed by automatic annotation (unreviewed entries).

Sub-pathway: iminoaspartate from L-aspartate (oxidase route)
Step 1 of 1: L-aspartate oxidase (EC 1.4.3.16). Genes: OsI_05751 (B8AHC5)
  L-aspartate + O2 = iminosuccinate + H2O2 [RHEA:25876]

Sub-pathway: nicotinate D-ribonucleotide from nicotinate
Step 1 of 1: nicotinate phosphoribosyltransferase (EC 6.3.4.21). Genes: OsI_14231 (B8AN97), OsI_15928 (B8AU33)
  5-phospho-alpha-D-ribose 1-diphosphate + nicotinate + ATP + H2O = nicotinate beta-D-ribonucleotide + ADP + phosphate + diphosphate [RHEA:36163]

Sub-pathway: deamido-NAD(+) from nicotinate D-ribonucleotide
Step 1 of 1: nicotinate-nucleotide adenylyltransferase (EC 2.7.7.18); nicotinamide-nucleotide adenylyltransferase (EC 2.7.7.1). Genes: OsI_09419 (B8AET4)
  nicotinate beta-D-ribonucleotide + ATP + H(+) = deamido-NAD(+) + diphosphate [RHEA:22860]
  beta-nicotinamide D-ribonucleotide + ATP + H(+) = diphosphate + NAD(+) [RHEA:21360]

Sub-pathway: quinolinate from iminoaspartate
Step 1 of 1: quinolinate synthase (EC 2.5.1.72). Genes: OsI_38036 (B8BP70)
  iminosuccinate + dihydroxyacetone phosphate = quinolinate + phosphate + 2 H2O + H(+) [RHEA:25888]

Not placed at a step:
Other members. Genes: A6MZB7, A6N0S7, OsI_32326 (B8BEC2)
